MapMan bin: Cytoskeleton organisation > microtubular network > Kinesin microtubule-based motor protein activities > motor protein (Kinesin-13)
Species: Quercus lobata
Database: MapMan bin assignment (PLAZA 5.0)
Identifier: 20.1.3.11
Parent bin: Cytoskeleton organisation > microtubular network > Kinesin microtubule-based motor protein activities

Genes assigned to this bin (3):
- LOC115991289 (ATP binding microtubule motor family protein)
- LOC115994039 (kinesin motor protein-like protein)
- QL02p085427
